# Sevir.5G134200 targets

Organism: Setaria viridis
Source: PlantRegMap
Method: promoter motif matches that lie in conserved elements or pass the FunTFBS conservation filter

Targets with a functional binding site (FunTFBS) (25):
Sevir.1G071700, Sevir.1G220300, Sevir.1G239400, Sevir.2G032700, Sevir.2G074000, Sevir.2G114000, Sevir.2G364600, Sevir.3G173600, Sevir.4G011100, Sevir.4G196800, Sevir.5G036200, Sevir.5G083400, Sevir.5G167100, Sevir.5G284800, Sevir.5G373500, Sevir.6G187800, Sevir.7G114600, Sevir.7G135200, Sevir.7G321500, Sevir.8G127000, Sevir.8G189000, Sevir.9G158400, Sevir.9G296900, Sevir.9G303000, Sevir.9G422100

Targets with a motif in a conserved element (67):
Sevir.1G077300, Sevir.1G087200, Sevir.1G113500, Sevir.1G142300, Sevir.1G212100, Sevir.1G258800, Sevir.1G280300, Sevir.1G349900, Sevir.2G000100, Sevir.2G029500, Sevir.2G035800, Sevir.2G131300, Sevir.2G131600, Sevir.2G153900, Sevir.2G229400, Sevir.2G251900, Sevir.2G263100, Sevir.2G350400, Sevir.2G385000, Sevir.2G386200, Sevir.3G029100, Sevir.3G051500, Sevir.3G221100, Sevir.3G229100, Sevir.3G236800,
Sevir.3G313100, Sevir.3G329200, Sevir.3G347100, Sevir.3G359600, Sevir.3G360100, Sevir.4G068300, Sevir.4G088100, Sevir.5G000400, Sevir.5G042700, Sevir.5G042800, Sevir.5G068300, Sevir.5G149700, Sevir.5G163100, Sevir.5G358300, Sevir.5G363100, Sevir.5G374000, Sevir.6G028200, Sevir.6G058000, Sevir.6G115000, Sevir.6G136200, Sevir.6G136300, Sevir.6G219600, Sevir.7G010800, Sevir.7G096700, Sevir.7G099800,
Sevir.7G100300, Sevir.7G168900, Sevir.7G176300, Sevir.7G250500, Sevir.7G304500, Sevir.7G330200, Sevir.8G230400, Sevir.8G230500, Sevir.9G160700, Sevir.9G231000, Sevir.9G265000, Sevir.9G293500, Sevir.9G319300, Sevir.9G402900, Sevir.9G407700, Sevir.9G439300, Sevir.9G531100
